Target: Cacul1
Organism: Mus musculus (translated from human by orthology)
Evidence: text mining, prediction, high-throughput screens or automatic expansion of pathway diagrams; not curated as such by hand
Identifier: Q8R0X2
Protein name: CDK2-associated and cullin domain-containing protein 1

Text-mined or predicted regulation:
1. Transcription factors without a cited paper, each regulates transcription of Cacul1: Arid2 [ARACNe-GTEx, ReMap, DoRothEA confidence C]; Atf3, Max, Usf1, Usf2 [ENCODE-proximal]; Ctcf, E2f4, Esr1, Ets1, Foxa1, Foxp1, Gata2, Gata3, Mitf, Stat1 [PAZAR, DoRothEA confidence D]; E2f1, E2f2 [RegNetwork, TRED, DoRothEA confidence D]; Fos [HOCOMOCO, PAZAR, DoRothEA confidence C]; Kmt2a, Pdx1, Six2, Sox11, Srebf1 [ReMap, DoRothEA confidence D]